Protein translocation > nucleus > nucleocytoplasmic transport > cargo receptor activities > export karyopherin (XPO3/XPOT)
Lonicera japonica, MapMan bin assignment (PLAZA 5.0)

Identifier: 23.5.1.2.11
Parent bin: Protein translocation > nucleus > nucleocytoplasmic transport > cargo receptor activities

Genes assigned to this bin (2):
- Lj9A532T67
- Lj5C36G17
